# Homologous recombination - Candidatus Promineifilum breve
KEGG pathway pbf03440
Organism: Candidatus Promineifilum breve (Prokaryotes > Bacteria > Chloroflexota > Promineifilum)
The steps and any description are KEGG's general ones. This genome's genes are matched to them by orthology.
Class: Genetic Information Processing > Replication and repair

Genes:
- recJ (CFX0092_A0974): Single-stranded-DNA-specific exonuclease [K07462; EC 3.1.-.-]
- ssb (CFX0092_A0672): Single-stranded DNA-binding protein [K03111]
- ssb (CFX0092_A1856): Single-stranded DNA-binding protein [K03111]
- recF (CFX0092_A0770): DNA replication and repair protein RecF [K03629]
- recO (CFX0092_A2570): DNA repair protein RecO [K03584]
- recR (CFX0092_A2886): gap repair protein [K06187]
- recA (CFX0092_A0582): DNA strand exchange and recombination protein with protease and nuclease activity [K03553]
- recA (CFX0092_A3414): DNA strand exchange and recombination protein with protease and nuclease activity [K03553]
- polA (CFX0092_A1251): DNA polymerase I [K02335; EC 2.7.7.7]
- ruvA (CFX0092_A3332): Holliday junction ATP-dependent DNA helicase RuvA [K03550]
- ruvB (CFX0092_A3205): ATP-dependent DNA helicase, component of RuvABC resolvasome [K03551; EC 5.6.2.4]
- ruvC (CFX0092_A3333): Crossover junction endodeoxyribonuclease RuvC [K01159; EC 3.1.21.10]
- recG (CFX0092_A3279): ATP-dependent DNA helicase RecG [K03655; EC 5.6.2.4]
- CFX0092_A2640: conserved protein of unknown function [K03655; EC 5.6.2.4]
- CFX0092_A1051: Helicase RecD/TraA family protein [K03581; EC 3.1.11.5]
- CFX0092_B0240: conserved protein of unknown function [K02337; EC 2.7.7.7]
- CFX0092_A1965: putative DNA polymerase III, alpha subunit [K02337; EC 2.7.7.7]
- CFX0092_A0215: DNA polymerase III subunit beta [K02338; EC 2.7.7.7]
- G040G09 (CFX0092_A2888): DNA polymerase III subunits gamma and tau [K02343; EC 2.7.7.7]
- CFX0092_A1947: putative DNA polymerase III subunit delta [K02340; EC 2.7.7.7]
- CFX0092_A0796: DNA polymerase III subunit delta' [K02341; EC 2.7.7.7]
- priA (CFX0092_A0956): Primosomal protein N [K04066; EC 5.6.2.4]
